One subsystem of AGORA2 Dialister pneumosintes F0677, a genome-scale metabolic model of Dialister pneumosintes F0677, version 2.01: 7 reactions and 5 genes.

reaction | equation | compartment | EC | gene rule | PMID
aspartate-semialdehyde dehydrogenase | L-Aspartate 4-semialdehyde + NADP+ + phosphate ⇌ 4-Phospho-L-aspartate + H+ + NADPH | cytosol | 1.2.1.11 | BCB69_RS02580 | -
aspartate kinase | L-aspartate + ATP ⇌ 4-Phospho-L-aspartate + ADP | cytosol | 2.7.2.4 | BCB69_RS02790 | -
3-Phospho-D-glycerateNAD+ 2-oxidoreductase | 3-Phospho-D-glycerate + NAD+ ⇌ 3-phosphonatooxypyruvate(3-) + H+ + NADH | cytosol | 1.1.1.95 | - | -
Phosphoserine Transaminase | 3-phosphonatooxypyruvate(3-) + L-glutamate → 2-Oxoglutarate + O-Phospho-L-serine | cytosol | 2.6.1.52 | - | -
Phosphoserine Phosphatase (L-Serine) | H2O + O-Phospho-L-serine → phosphate + L-serine | cytosol | 3.1.3.3 | BCB69_RS04660 | -
Glycine Hydroxymethyltransferase, Reversible | L-serine + 5,6,7,8-Tetrahydrofolate ⇌ Glycine + H2O + 5,10-Methylenetetrahydrofolate | cytosol | 2.1.2.1 | BCB69_RS03120 | -
Threonine Aldolase | L-threonine ⇌ Acetaldehyde + Glycine | cytosol | 4.1.2.5 | BCB69_RS05065 | -

Genes: BCB69_RS02580, BCB69_RS02790, BCB69_RS03120, BCB69_RS04660, BCB69_RS05065

Subsystem: Glycine, serine, alanine, and threonine metabolism